Wnt signaling pathway - Colletes gigas
KEGG pathway cgig04310
Organism: Colletes gigas (Eukaryotes > Animals > Insects > Hymenoptera)
Derived from the reference map by orthology, which does not show that the pathway is active here.
Class: Environmental Information Processing > Signal transduction

Interactions and regulation (reference wiring, genes placed by orthology):
- por activates Wnt2 group (Wnt2, Wnt10, wg, 122395261 [WNT4], 122401877 [WNT5], 122399841 [WNT6], 122396307 [WNT11]).
- Wnt2 group activates fz2/fz and arr.
- arr binds fz2/fz.
- fz2/fz acts indirectly on dsh.
- dsh inhibits 122396924 [GSK3B].
- dsh binds CkIIalpha/CkIIbeta.
- 122396924 [GSK3B] inhibits 122399582 [CTNNB1] by phosphorylation.
- 122399582 [CTNNB1] activates 122404573 [TCF7L2].
- 122404573 [TCF7L2] induces expression of Myc, Jra and CycD.
- Notum inhibits Wnt2 group.
- Pka-C1/122400346 [PKA] binds Psn.
- Pka-C1/122400346 [PKA] inhibits 122396924 [GSK3B].
- Pka-C1/122400346 [PKA] phosphorylates 122399582 [CTNNB1].
- Psn activates 122399582 [CTNNB1].
- 122405019 [CSNK1A] binds Axn and 122399582 [CTNNB1].
- Axn binds 122395252 [CSNK1E], dsh, 122396924 [GSK3B], 122396064 [APC] and 122399582 [CTNNB1].
- 122396064 [APC] binds 122399582 [CTNNB1] and dsh.
- 122398691 [MAP3K7] phosphorylates nmo.
- nmo inhibits 122404573 [TCF7L2] by phosphorylation.
- 122403973 [SIRT1]/122404730 [SIRT1] inhibits 122399582 [CTNNB1].
- pont binds 122404573 [TCF7L2] and 122399582 [CTNNB1].
- Med activates 122404573 [TCF7L2].
- 122397893 [EP300] binds 122404573 [TCF7L2].
- shf inhibits Wnt2 group.
- 122404692 [BAMBI] activates arr and fz2/fz by binding.
- 122404692 [BAMBI] activates dsh.
- 122402185 [APCDD1] inhibits Wnt2 group and arr.
- nkd activates dsh.
- nkd inhibits dsh.
- dsh acts indirectly on Rac1/Mtl/122404132 [RAC1].
- dsh binds Vang and 122394935 [PRICKLE].
- 122394935 [PRICKLE] binds Vang.
- Rac1/Mtl/122404132 [RAC1] activates bsk.
- 122396064 [APC] binds SkpA.
- SkpA binds ebi.
- ebi binds 122396064 [APC].
- ebi ubiquitinates 122399582 [CTNNB1].
- sina binds 122398189 [CACYBP] and 122399582 [CTNNB1].
- 122398189 [CACYBP] binds SkpA.
- slmb ubiquitinates 122399582 [CTNNB1].
- slmb binds SkpA.
- SkpA binds Cul1.
- Cul1 binds Roc1a.
- CtBP inhibits 122404573 [TCF7L2].
- p120ctn inhibits 122404573 [TCF7L2].
- Rho1 acts indirectly on bsk.
- Rho1 dissociates from DAAM.
- DAAM binds dsh.
- 122396307 [WNT11] activates fz2/fz.
- fz2/fz binds dlp, Ror/122399753 [ROR1] and dnt/122400273 [RYK].
- 122401877 [WNT5] activates fz2/fz.
- fz2/fz acts indirectly on Plc21C/norpA/122396691 [PLCB].
- Plc21C/norpA/122396691 [PLCB] is linked to CaMKII, 122404605 [PPP3R] and Pkc53E via Calcium cation.

Genes:
- por (122399864): protein-serine O-palmitoleoyltransferase porcupine [K00181; EC 2.3.1.250]
- 122395261: wingless-type MMTV integration site family, member 4 [K00408]
- 122401877: wingless-type MMTV integration site family, member 5 [K00444]
- 122399841: wingless-type MMTV integration site family, member 6 [K00445]
- Wnt2 (122399113): wingless-type MMTV integration site family, member 7 [K00572]
- Wnt10 (122399838): wingless-type MMTV integration site family, member 10 [K01357]
- 122396307: wingless-type MMTV integration site family, member 11 [K01384]
- shf (122398788): WNT inhibitory factor 1 [K01691]
- 122396064: adenomatosis polyposis coli protein [K02085]
- 122399582: catenin beta 1 [K02105]
- Axn (122404541): axin 1 [K02157]
- dally (122402239): dally [K02306]
- dsh (122400973): segment polarity protein dishevelled [K02353]
- fz2 (122402032): frizzled 5/8 [K02375]
- fz (122398293): frizzled 1/7 [K02432]
- Pkc53E (122397257): protein kinase C, brain isozyme isoform X1 [K02677; EC 2.7.11.13]
- arr (122398342): low density lipoprotein receptor-related protein 5/6 [K03068]
- 122396924: glycogen synthase kinase-3 beta-like isoform X1 [K03083; EC 2.7.11.26]
- SkpA (122398002): S-phase kinase-associated protein 1 [K03094]
- CkIIalpha (122404660): casein kinase II subunit alpha isoform X1 [K03097; EC 2.7.11.1]
- CkIIbeta (122398203): casein kinase II subunit beta [K03115]
- wg (122399808): wingless-type MMTV integration site family, member 1 [K03209]
- nkd (122404824): naked cuticle [K03213]
- Cul1 (122403141): cullin-1 [K03347]
- slmb (122394827): beta-TrCP [K03362]
- Roc1a (122398060): RING-box protein 1A [K03868; EC 2.3.2.32]
- 122400346: cAMP-dependent protein kinase catalytic subunit 1-like [K04345; EC 2.7.11.11]
- Pka-C1 (122402300): cAMP-dependent protein kinase catalytic subunit 1 [K04345; EC 2.7.11.11]
- Myc (122404504): Myc proto-oncogene protein [K04377]
- Rac1 (122403744): ras-related protein Rac1 [K04392]
- 122404132: ras-like GTP-binding protein RhoL [K04392]
- Mtl (122404257): ras-related C3 botulinum toxin substrate 1 isoform X1 [K04392]
- 122398691: mitogen-activated protein kinase kinase kinase 7-like [K04427; EC 2.7.11.25]
- bsk (122398247): stress-activated protein kinase JNK [K04440; EC 2.7.11.24]
- Jra (122396769): transcription factor AP-1 [K04448]
- nmo (122398494): serine/threonine-protein kinase NLK2 isoform X1 [K04468; EC 2.7.11.24]
- 122404573: transcription factor 7-like 2 [K04491]
- CtBP (122396411): C-terminal-binding protein isoform X1 [K04496; EC 1.1.1.428]
- 122397893: CREB-binding protein isoform X1 [K04498; EC 2.3.1.48]
- pont (122402353): ruvB-like helicase 1 [K04499; EC 5.6.2.4]
- Med (122405052): mothers against decapentaplegic homolog 4 [K04501]
- Psn (122399233): presenilin 1 [K04505; EC 3.4.23.-]
- sina (122397649): E3 ubiquitin-protein ligase SIAH1 [K04506; EC 2.3.2.27]
- 122398189: calcyclin binding protein [K04507]
- ebi (122399797): transducin (beta)-like 1 [K04508]
- Vang (122401403): vang-like [K04510]
- 122394935: prickle [K04511]
- DAAM (122397093): disheveled-associated activator of morphogenesis 1 [K04512]
- Rho1 (122400024): ras-like GTP-binding protein Rho1 isoform X1 [K04513]
- CaMKII (122396323): calcium/calmodulin-dependent protein kinase type II subunit beta isoform X1 [K04515; EC 2.7.11.17]
- stan (122395588): cadherin EGF LAG seven-pass G-type receptor 1 [K04600]
- Ror (122396174): tyrosine-protein kinase transmembrane receptor Ror [K05122; EC 2.7.10.1]
- 122399753: muscle, skeletal receptor tyrosine protein kinase-like [K05122; EC 2.7.10.1]
- 122400273: tyrosine-protein kinase Drl-like [K05128; EC 2.7.10.1]
- dnt (122402471): tyrosine-protein kinase Drl [K05128; EC 2.7.10.1]
- 122396691: 1-phosphatidylinositol 4,5-bisphosphate phosphodiesterase-like isoform X1 [K05858; EC 3.1.4.11]
- Plc21C (122397103): 1-phosphatidylinositol 4,5-bisphosphate phosphodiesterase classes I and II [K05858; EC 3.1.4.11]
- norpA (122402283): 1-phosphatidylinositol 4,5-bisphosphate phosphodiesterase [K05858; EC 3.1.4.11]
- 122404605: serine/threonine-protein phosphatase 2B regulatory subunit [K06268]
- dlp (122396878): glypican 4 [K08110]
- rk (122395611): leucine-rich repeat-containing G protein-coupled receptor 6 [K08399]
- 122405019: casein kinase I isoform X1 [K08957; EC 2.7.11.1]
- 122395252: casein kinase I-like [K08960; EC 2.7.11.1]
- CycD (122396587): G1/S-specific cyclin-D2 [K10151]
- 122404692: BMP and activin membrane-bound inhibitor [K10162]
- 122403973: NAD-dependent protein deacetylase sirtuin-1-like [K11411; EC 2.3.1.286]
- 122404730: NAD-dependent protein deacetylase sirtuin-1-like [K11411; EC 2.3.1.286]
- Notum (122399665): palmitoleoyl-protein carboxylesterase NOTUM [K19882; EC 3.1.1.98]
- dgo (122395785): ankyrin repeat domain-containing protein 6 [K21435]
- Cby (122397393): protein chibby 1 [K23402]
- p120ctn (122404492): catenin delta-2 [K23491]
- Smox (122400046): mothers against decapentaplegic homolog 3 [K23605]
- 122402185: protein APCDD1 [K25812]
- 122405495: colorectal mutant cancer protein [K26734]
